Organism: Actinokineospora cianjurensis. Proteins placed by automatic annotation (unreviewed entries).

Sub-pathway: L-seryl-tRNA(Sec) from L-serine and tRNA(Sec)
Step 1 of 1: serine--tRNA ligase (EC 6.1.1.11). Genes: serS (CLV68_0562, A0A421B708)
  tRNA(Sec) + L-serine + ATP = L-seryl-tRNA(Sec) + AMP + diphosphate + H(+) [RHEA:42580]
  tRNA(Ser) + L-serine + ATP = L-seryl-tRNA(Ser) + AMP + diphosphate + H(+) [RHEA:12292]

Sub-pathway: selenocysteinyl-tRNA(Sec) from L-seryl-tRNA(Sec) (bacterial route)
Step 1 of 1: L-seryl-tRNA(Sec) selenium transferase (EC 2.9.1.1). Genes: selA (CLV68_4214, A0A421B181)
  L-seryl-tRNA(Sec) + selenophosphate + H(+) = L-selenocysteinyl-tRNA(Sec) + phosphate [RHEA:22728]

Pathway: selenocysteinyl-tRNA(Sec) biosynthesis (aminoacyl-trna biosynthesis) in Actinokineospora cianjurensis.
